Protein modification > phosphorylation > TKL protein kinase superfamily > RLCK-IX receptor-like protein kinase families
Musa acuminata, MapMan bin assignment (PLAZA 5.0)

Identifier: 18.4.1.39
Parent bin: Protein modification > phosphorylation > TKL protein kinase superfamily
Child terms with annotated genes: Protein modification > phosphorylation > TKL protein kinase superfamily > RLCK-IX receptor-like protein kinase families > receptor-like protein kinase (RLCK-IXa) (3); Protein modification > phosphorylation > TKL protein kinase superfamily > RLCK-IX receptor-like protein kinase families > receptor-like protein kinase (RLCK-IXb) (21)

Protein modification > phosphorylation > TKL protein kinase superfamily > RLCK-IX receptor-like protein kinase families > receptor-like protein kinase (RLCK-IXa) (3):
Ma08_g09790, Ma11_g05520, Ma02_g02040

Protein modification > phosphorylation > TKL protein kinase superfamily > RLCK-IX receptor-like protein kinase families > receptor-like protein kinase (RLCK-IXb) (21):
Ma00_g00840, Ma01_g10670, Ma01_g18690, Ma02_g17530, Ma03_g13520, Ma03_g14440, Ma04_g04660, Ma04_g05780, Ma04_g11510, Ma04_g27320, Ma05_g04750, Ma05_g12150, Ma05_g23450, Ma07_g04540, Ma07_g09490, Ma08_g05530, Ma08_g11280, Ma09_g13600, Ma09_g23540, Ma10_g22690, Ma11_g19350
